UDP-alpha-D-xylose biosynthesis in Flavobacterium segetis

Class: Nucleotide-sugar biosynthesis. Proteins placed by automatic annotation (unreviewed entries).

Other members. Genes: SAMN05444396_103320 (A0A1M5G787)
